Ergothioneine biosynthesis in Geodermatophilus obscurus

Class: Amino-acid biosynthesis. Proteins placed by automatic annotation (unreviewed entries).

Member: hercynylcysteine S-oxide lyase (EC 4.4.1.36). Genes: egtE (SAMN05660359_01250, A0A1I5E9G6)
  S-(hercyn-2-yl)-L-cysteine S-oxide + AH2 + H(+) = ergothioneine + pyruvate + A + NH4(+) [RHEA:42688]
